# RNA processing > organelle machinery > pre-mRNA splicing > mitochondrial RNA splicing > splicing factor (MTL1)

Organism: Triticum aestivum
Source: MapMan bin assignment (PLAZA 5.0)

Genes assigned to this bin (3):
- LOC123187907 (pentatricopeptide repeat-containing protein At5g64320, mitochondrial)
- LOC123044158 (pentatricopeptide repeat-containing protein At5g64320, mitochondrial)
- LOC123052038 (pentatricopeptide repeat-containing protein At5g64320, mitochondrial)

Identifier: 16.11.4.2.5
Parent bin: RNA processing > organelle machinery > pre-mRNA splicing > mitochondrial RNA splicing
